# Glyoxylate and dicarboxylate metabolism - Aspergillus niger (black aspergilli)
KEGG pathway ang00630
Organism: Aspergillus niger (black aspergilli) (Eukaryotes > Fungi > Ascomycetes > Eurotiomycetes)
Projected from a reference pathway through KEGG orthologs, so not all of it need apply to this organism.
Only part of this genome's gene assignments is listed here.
Class: Metabolism > Carbohydrate metabolism

[Glyoxylate cycle (module M00012, complete in this genome)]
1. Acetyl-CoA + Oxaloacetate <=> Citrate. Reaction R00351.
2. Citrate <=> cis-Aconitate. Citrate <=> cis-Aconitate + H2O (R01325, EC 4.2.1.3). Catalysed by aconitate hydratase: An16g05760.
3. cis-Aconitate <=> Isocitrate. Isocitrate <=> cis-Aconitate + H2O (R01900, EC 4.2.1.3). Catalysed by aconitate hydratase: An16g05760.
4. Isocitrate => Glyoxylate. Reaction R00479.
5. Acetyl-CoA + Glyoxylate <=> (S)-Malate. (S)-Malate + CoA <=> Acetyl-CoA + H2O + Glyoxylate (R00472, EC 2.3.3.9). Catalysed by malate synthase: An15g01860.
6. (S)-Malate <=> Oxaloacetate. (S)-Malate + NAD+ <=> Oxaloacetate + NADH + H+ (R00342, EC 1.1.1.37). Catalysed by malate dehydrogenase: An07g02160, An11g07190, An15g00070.

[Photorespiration (module M00532, partly present)]
1. D-Ribulose 1,5-bisphosphate => 2-Phosphoglycolate + 3-Phospho-D-glycerate. Reaction R03140.
2. 2-Phosphoglycolate => Glycolate. Reaction R01334.
3. Glycolate + Oxygen <=> Glyoxylate + Hydrogen peroxide (R00475, EC 1.1.3.15). Catalysed by (S)-2-hydroxy-acid oxidase: An01g14530, An12g10140.
4. Hydrogen peroxide => Oxygen. 2 Hydrogen peroxide <=> Oxygen + 2 H2O (R00009, EC 1.11.1.6). Catalysed by catalase: An01g01550, catR (An01g01820), An02g02750, An03g05660, An08g08920, An09g03130, An12g10720, An14g00690, An14g07200.
5. From the product of step 3: Glyoxylate + L-Glutamate => 2-Oxoglutarate + Glycine. Glycine + 2-Oxoglutarate <=> Glyoxylate + L-Glutamate (R00372, EC 2.6.1.44). Catalysed by alanine-glyoxylate transaminase / serine-glyoxylate transaminase / serine-pyruvate transaminase: An08g01000.
- Alternative to step 5: Glyoxylate => Glycine. L-Alanine + Glyoxylate <=> Pyruvate + Glycine (R00369, EC 2.6.1.44). Catalysed by alanine-glyoxylate transaminase / serine-glyoxylate transaminase / serine-pyruvate transaminase: An08g01000.
6. Glycine => L-Serine. 5,10-Methylenetetrahydrofolate + Glycine + H2O <=> Tetrahydrofolate + L-Serine (R00945, EC 2.1.2.1). Catalysed by glycine hydroxymethyltransferase: An05g00410, An16g02970.
7. L-Serine + Glyoxylate <=> Hydroxypyruvate + Glycine (R00588, EC 2.6.1.45). Catalysed by alanine-glyoxylate transaminase / serine-glyoxylate transaminase / serine-pyruvate transaminase: An08g01000.
8. Hydroxypyruvate => D-Glycerate. Reaction R01388 or R01392.
9. D-Glycerate => 3-Phospho-D-glycerate. ATP + D-Glycerate <=> ADP + 3-Phospho-D-glycerate (R01514, EC 2.7.1.31). Catalysed by D-glycerate 3-kinase: An14g01000.
10. From the product of step 7: Glycine => Ammonia. Glycine + Tetrahydrofolate + NAD+ <=> 5,10-Methylenetetrahydrofolate + Ammonia + CO2 + NADH + H+ (R01221, EC 1.4.1.27). Catalysed by glycine cleavage system P protein (glycine dehydrogenase): An14g01150; dihydrolipoyl dehydrogenase: An07g06840; glycine cleavage system T protein (aminomethyltransferase): An08g03070; glycine cleavage system H protein: An08g04390.

[Further reactions]
- Acetyl-CoA => Acetoacetyl-CoA. 2 Acetyl-CoA <=> CoA + Acetoacetyl-CoA (R00238, EC 2.3.1.9). Catalysed by acetyl-CoA C-acetyltransferase: An13g01920, An16g09190.
- Oxalate => Oxalyl-CoA. ATP + Oxalate + CoA <=> AMP + Diphosphate + Oxalyl-CoA (R01558, EC 6.2.1.8). Catalysed by oxalate---CoA ligase: An01g06840.
- L-Glutamate => L-Glutamine. ATP + L-Glutamate + Ammonia <=> ADP + Orthophosphate + L-Glutamine (R00253, EC 6.3.1.2). Catalysed by glutamine synthetase: An01g08800, An14g01460, An15g01850.
- Acetate => Acetyl-CoA. ATP + Acetate + CoA <=> AMP + Diphosphate + Acetyl-CoA (R00235, EC 6.2.1.1). Catalysed by acetyl-CoA synthetase: An04g05620.
- N-Formylderivatives => Formate. Formamide + H2O <=> Formate + Ammonia (R00524, EC 3.5.1.49). Catalysed by formamidase: An07g05830.

[Modules complete in this genome]
- Glyoxylate cycle (M00012)
- Glycine cleavage system (M00621)
